Chorismate biosynthesis in Streptococcus pyogenes MGAS315

Class: Metabolic intermediate biosynthesis. Proteins placed by automatic annotation (unreviewed entries).

Sub-pathway: chorismate from D-erythrose 4-phosphate and phosphoenolpyruvate
Step 5 of 7: shikimate kinase (EC 2.7.1.71). Genes: aroK (SpyM3_1026, A0A0H2UV55)
  shikimate + ATP = 3-phosphoshikimate + ADP + H(+) [RHEA:13121]
